One subsystem of EMBL GEMs Lysobacter enzymogenes C3, a genome-scale metabolic model of Lysobacter enzymogenes C3: 6 reactions and 2 genes.
The model file names no subsystems; reactions are grouped by the subsystem or pathway that their identifiers have in BiGG, VMH, KEGG or MetaCyc, so a group may be only a fragment of its pathway.

reaction | equation | compartment | EC | gene rule | PMID
Fatty acid  CoA ligase  hexadecanoate | ATP + Coenzyme A + Hexadecanoate (n-C16:0) → AMP + Palmitoyl-CoA (n-C16:0CoA) + Diphosphate | cytosol | 6.2.1.3 | WP_057946941.1 or WP_082644394.1 | -
Fatty acid  CoA ligase  hexadecenoate | ATP + Coenzyme A + Hexadecenoate (n-C16:1) → AMP + Hexadecenoyl-CoA (n-C16:1CoA) + Diphosphate | cytosol | - | WP_057946941.1 or WP_082644394.1 | -
Fatty acid  CoA ligase  octadecanoate | ATP + Coenzyme A + Octadecanoate (n-C18:0) → AMP + Diphosphate + Stearoyl-CoA (n-C18:0CoA) | cytosol | 6.2.1.3 | WP_082644394.1 | -
Fatty acid  CoA ligase  octadecenoate | ATP + Coenzyme A + Octadecenoate (n-C18:1) → AMP + Octadecenoyl-CoA (n-C18:1CoA) + Diphosphate | cytosol | - | WP_057946941.1 or WP_082644394.1 | -
Fatty-acid--CoA ligase | ATP + Coenzyme A + Arachidic acid → AMP + Diphosphate + Arachidyl coenzyme A | cytosol | - | WP_082644394.1 | -
Fatty-acid--CoA ligase (octanoate) | ATP + Coenzyme A + Octanoate (n-C8:0) → AMP + Octanoyl-CoA (n-C8:0CoA) + Diphosphate | cytosol | 6.2.1.3 | WP_082644394.1 | -

Genes: WP_057946941.1, WP_082644394.1

Subsystem: Fatty acid activation